# Photosynthesis > photophosphorylation > photosystem II > PS-II complex > reaction center complex > cytochrome b559 heterodimer > component beta/PsbF

Organism: Oryza sativa ssp. japonica
Source: MapMan bin assignment (PLAZA 5.0)

Genes assigned to this bin (1):
- psbF (photosystem II protein VI)

Identifier: 1.1.1.2.1.5.2
Parent bin: Photosynthesis > photophosphorylation > photosystem II > PS-II complex > reaction center complex > cytochrome b559 heterodimer
